Grin3a
Organism: Rattus norvegicus (translated from human by orthology)
Evidence: text mining, prediction, high-throughput screens or automatic expansion of pathway diagrams; not curated as such by hand
Identifier: Q9R1M7
Protein name: Glutamate receptor ionotropic, NMDA 3A

Text-mined or predicted regulation:
Nrf1 induces transcription of Grin3a [ExTRI; PMID 19144849]
Transcription factors without a cited paper, each regulates transcription of Grin3a: A6K0R2 [ReMap, DoRothEA confidence D]; Fos, Foxa1, Tal1, Zfp263 [PAZAR, DoRothEA confidence D]